cis-vaccenate biosynthesis in Fistulifera solaris
Subsystem of 16bestgem Fistulifera solaris, a genome-scale metabolic model of Fistulifera solaris. It holds 5 reactions and 38 genes.

1. (Z)-hexadec-11-enoyl-[acyl-carrier protein]:malonyl-[acyl-carrier protein] C-acyltransferase (decarboxylating)
   a palmitoleoyl-[acp] + a malonyl-[acp] + H+ => an (11Z)-3-oxooctadec-11-enoyl-[acp] + CO2 + a soluble [acyl-carrier protein]  (cytosol)
   Genes: (FisN_21Lh055 and FisN_21Hh055) or (FisN_14Lh120 and FisN_14Hh120) or (FisN_17Lh241 and FisN_17Hh241) or (FisN_2Lh489 and FisN_2Hh489)

2. 3-oxo-cis-vaccenoyl-[acyl-carrier protein] reductase
   an (11Z)-3-oxooctadec-11-enoyl-[acp] + NADPH + H+ => a (3R,11Z)-3-hydroxyoctadec-11-enoyl-[acp] + NADP+  (cytosol)
   Genes: (FisN_15Lh099 and FisN_15Hh099) or (FisN_5Hh186 and FisN_5Lh186) or (FisN_14Hh092 and FisN_14Lh092) or (FisN_13Hh232 and FisN_22Lh078 and FisN_13Lh232 and FisN_22Lh131 and FisN_22Hh131 and FisN_1Lh703 and FisN_1Hh703 and FisN_22Hh078) or (FisN_16Lh200 and FisN_16Hh200) or (FisN_25Hh091 and FisN_25Lh091)

3. 3-hydroxy-cis-vaccenoyl-[acyl-carrier protein] dehydratase
   a (3R,11Z)-3-hydroxyoctadec-11-enoyl-[acp] => a (2E,11Z)-octadeca-2,11-dienoyl-[acp] + H2O  (cytosol)
   Genes: FisN_2Hh227 and FisN_2Lh227

4. RXN-9558
   a (2E,11Z)-octadeca-2,11-dienoyl-[acp] + NADH + H+ => a cis-vaccenoyl-[acp] + NAD+  (cytosol)
   Genes: (FisN_1Hu384 and FisN_1Hu383) or (FisN_1Lh541 and FisN_1Hh541) or (FisN_25Hh042 and FisN_25Lh042) or (FisN_1Hh399 and FisN_1Lh399)

5. RXN-9555
   a cis-vaccenoyl-[acp] + H2O => cis-vaccenate + a soluble [acyl-carrier protein] + H+  (cytosol)
   Genes: FisN_19Lh184 and FisN_19Hh184

Genes: FisN_21Lh055, FisN_21Hh055, FisN_14Lh120, FisN_14Hh120, FisN_17Lh241, FisN_17Hh241, FisN_2Lh489, FisN_2Hh489, FisN_19Lh184, FisN_19Hh184, FisN_15Lh099, FisN_15Hh099, FisN_5Hh186, FisN_5Lh186, FisN_14Hh092, FisN_14Lh092, FisN_13Hh232, FisN_22Lh078, FisN_13Lh232, FisN_22Lh131, FisN_22Hh131, FisN_1Lh703, FisN_1Hh703, FisN_22Hh078, FisN_16Lh200, FisN_16Hh200, FisN_25Hh091, FisN_25Lh091, FisN_2Hh227, FisN_2Lh227, FisN_1Hu384, FisN_1Hu383, FisN_1Lh541, FisN_1Hh541, FisN_25Hh042, FisN_25Lh042, FisN_1Hh399, FisN_1Lh399